One subsystem of EMBL GEMs Streptomyces zinciresistens K42, a genome-scale metabolic model of Streptomyces zinciresistens K42: 7 reactions and 4 genes.
The model file names no subsystems; reactions are grouped by the subsystem or pathway that their identifiers have in BiGG, VMH, KEGG or MetaCyc, so a group may be only a fragment of its pathway.

1. Benzyl alcohol dehydrogenase, EC 1.1.1.90
   Nicotinamide adenine dinucleotide + Benzyl alcohol <-> H+ + Nicotinamide adenine dinucleotide - reduced + Benzaldehyde  (cytosol)
   Genes: WP_007497331.1

2. Benzaldehyde dehydrogenase, EC 1.2.1.29
   H2O + Nicotinamide adenine dinucleotide + Benzaldehyde -> 2 H+ + Nicotinamide adenine dinucleotide - reduced + Benzoate  (cytosol)
   Genes: WP_007492911.1 or WP_007504254.1

3. Benzoate CoA ligase, EC 6.2.1.25
   ATP + Coenzyme A + 4 H+ + Benzoate -> AMP + Diphosphate + Benzoyl-CoA  (cytosol)
   Genes: WP_007497000.1

4. Succinyl:benzoate CoA transferase
   4 H+ + Succinyl-CoA + Benzoate <-> Succinate + Benzoyl-CoA  (cytosol)

5. Succinyl:4-hydroxybenzoate CoA transferase
   4-Hydroxybenzoate + Succinyl-CoA <-> Succinate + 4 hydroxybenoyl CoA  (cytosol)

6. VNDH 2, EC 1.2.1.64
   H2O + Nicotinamide adenine dinucleotide + 4-Hydroxybenzaldehyde -> 4-Hydroxybenzoate + 2 H+ + Nicotinamide adenine dinucleotide - reduced  (cytosol)
   Genes: WP_007492911.1

7. 4-hydroxybenzoate--coenzyme A ligase, EC 6.2.1.27
   4-Hydroxybenzoate + ATP + Coenzyme A -> AMP + Diphosphate + 4 hydroxybenoyl CoA  (cytosol)
   Genes: WP_007497000.1

Genes: WP_007497000.1, WP_007497331.1, WP_007492911.1, WP_007504254.1

Subsystem: Aromatic Compound degradation